# Nucleotide metabolism > purines > catabolism > xanthine dehydrogenase (XDH)

Organism: Spirodela polyrhiza
Source: MapMan bin assignment (PLAZA 5.0)

Genes assigned to this bin (1):
- Spipo4G0068100

Identifier: 6.1.5.4
Parent bin: Nucleotide metabolism > purines > catabolism
